Pathway: Glycosphingolipid biosynthesis - lacto and neolacto series - Frieseomelitta varia
KEGG pathway fvi00601
Organism: Frieseomelitta varia (Eukaryotes > Animals > Insects > Hymenoptera)
Genes are placed on KEGG's reference pathway by orthology. The organism may not use every step.
Class: Metabolism > Glycan biosynthesis and metabolism

[Reactions]
- Lc3Cer => Lc4Cer. UDP-D-galactose + Lc3Cer <=> UDP + Lc4Cer (R06006, EC 2.4.1.86). Catalysed by beta-1,3-galactosyltransferase 1: 122529875.
- Lc4Cer => IV2Fuc-Lc4Cer. GDP-L-fucose + Lc4Cer <=> GDP + IV2Fuc-Lc4Cer (R06156, EC 2.4.1.69). Catalysed by galactoside 2-L-fucosyltransferase 1/2: 122529980.
- (Gal)3 (Glc)1 (GlcNAc)1 (Cer)1 => Type IB glycolipid. GDP-L-fucose + G00038 <=> GDP + Type IB glycolipid (R06170, EC 2.4.1.69). Catalysed by galactoside 2-L-fucosyltransferase 1/2: 122529980.
- nLc6Cer => VI2Fuc-nLc6. GDP-L-fucose + nLc6Cer <=> GDP + VI2Fuc-nLc6 (R06035, EC 2.4.1.69). Catalysed by galactoside 2-L-fucosyltransferase 1/2: 122529980.
- IV3Gala-nLc4-Cer => Type II B antigen. GDP-L-fucose + IV3Gala-nLc4-Cer <=> GDP + Type II B antigen (R06027, EC 2.4.1.-). Catalysed by galactoside 2-L-fucosyltransferase 1/2: 122529980.
- Paragloboside => IV2Fuc-nLc4Cer. GDP-L-fucose + Paragloboside <=> GDP + IV2Fuc-nLc4Cer (R06024, EC 2.4.1.69). Catalysed by galactoside 2-L-fucosyltransferase 1/2: 122529980.
- Paragloboside => IV4Gala-nLc4-Cer. UDP-D-galactose + Paragloboside <=> UDP + IV4Gala-nLc4-Cer (R11375, EC 2.4.1.228). Catalysed by lactosylceramide 4-alpha-galactosyltransferase: 122530181.
- Gal-TypeIIA glycolipid => Type IIIH glycolipid. GDP-L-fucose + Gal-TypeIIA glycolipid <=> GDP + Type IIIH glycolipid (R06031, EC 2.4.1.69). Catalysed by galactoside 2-L-fucosyltransferase 1/2: 122529980.
- (Gal)4 (GalNAc)1 (Glc)1 (GlcNAc)2 (LFuc)1 (Cer)1 => (Gal)4 (GalNAc)1 (Glc)1 (GlcNAc)2 (LFuc)2 (Cer)1. GDP-L-fucose + G00073 <=> GDP + G00074 (R06041, EC 2.4.1.69). Catalysed by galactoside 2-L-fucosyltransferase 1/2: 122529980.
- GDP-L-fucose + iso-nLc8Cer <=> GDP + Monofucosyllactoisooctaosylceramide (R06085, EC 2.4.1.69). Catalysed by galactoside 2-L-fucosyltransferase 1/2: 122529980.
- GDP-L-fucose + Monofucosyllactoisooctaosylceramide <=> GDP + G00079 (R06086, EC 2.4.1.69). Catalysed by galactoside 2-L-fucosyltransferase 1/2: 122529980.
- GDP-L-fucose + iso-nLc8Cer <=> GDP + Monofucosyllactoisooctaosylceramide (R06089, EC 2.4.1.69). Catalysed by galactoside 2-L-fucosyltransferase 1/2: 122529980.
- GDP-L-fucose + Monofucosyllactoisooctaosylceramide <=> GDP + G00079 (R06090, EC 2.4.1.69). Catalysed by galactoside 2-L-fucosyltransferase 1/2: 122529980.
